Lipopolysaccharide biosynthesis in Bacteroides fragilis ERR2230126
Subsystem of AGORA2 Bacteroides fragilis ERR2230126, a genome-scale metabolic model of Bacteroides fragilis ERR2230126, version 2.01. It holds 30 reactions and 11 genes.

reaction | equation | compartment | EC | gene rule | PMID
KDOPSr: 3-deoxy-D-manno-octulosonic-acid 8-phosphate synthease, reversible | D-Arabinose 5-phosphate + Water + Phosphoenolpyruvate <=> 3-Deoxy-D-manno-octulosonate 8-phosphate + hydrogenphosphate | cytosol | 2.5.1.55 | ERR2230126.contigs.RAST.CDS.4181 | -
KDOPP: 3-deoxy-manno-octulosonate-8-phosphatase | Water + 3-Deoxy-D-manno-octulosonate 8-phosphate => 3-Deoxy-D-manno-2-octulosonate + hydrogenphosphate | cytosol | 3.1.3.45 | ERR2230126.contigs.RAST.CDS.4054 | -
KDOCT2: 3-deoxy-manno-octulosonate cytidylyltransferase | CTP + 3-Deoxy-D-manno-2-octulosonate => CMP-3-deoxy-D-manno-octulosonate + Diphosphate | cytosol | 2.7.7.38 | ERR2230126.contigs.RAST.CDS.4777 | -
CDOSKT: 3-deoxy-D-manno-octulosonic acid transferase | CMP-3-deoxy-D-manno-octulosonate + KDO-lipid IV(A) <=> CMP + proton + KDO(2)-lipid IV(A) | cytosol | 2.4.99.13 | - | -
EDTXS1: Endotoxin Synthesis (lauroyl transferase) | Dodecanoyl-ACP (n-C12:0ACP) + KDO(2)-lipid IV(A) => acyl carrier protein + KDO(2)-lipid IV(A) with laurate | cytosol | 2.3.1.- | ERR2230126.contigs.RAST.CDS.4341 | -
EDTXS2: Endotoxin Synthesis (myristoyl transferase) | KDO(2)-lipid IV(A) with laurate + Myristoyl-ACP (n-C14:0ACP) => acyl carrier protein + KDO(2)-lipid (A) | cytosol | 2.3.1.- | - | -
HEPT1: heptosyltransferase I (LPS core synthesis) | ADP-L-glycero-D-manno-heptose + KDO(2)-lipid (A) => ADP + proton + heptosyl-kdo2-lipidA | cytosol | 2.4.1.- | - | -
HEPT2: heptosyltransferase II (LPS core synthesis) | ADP-L-glycero-D-manno-heptose + heptosyl-kdo2-lipidA => ADP + proton + heptosyl-heptosyl-kdo2-lipidA | cytosol | 2.4.1.- | - | -
HEPK1: LPS heptose kinase I (LPS core synthesis) | ATP + heptosyl-heptosyl-kdo2-lipidA => ADP + proton + phospho-heptosyl-heptosyl-kdo2-lipidA | cytosol | 2.7.1.166 | - | -
HEPT3: heptosyltransferase III (LPS core synthesis) | ADP-L-glycero-D-manno-heptose + phospho-heptosyl-heptosyl-kdo2-lipidA => ADP + proton + heptosyl-phospho-heptosyl-heptosyl-kdo2-lipidA | cytosol | 2.4.1.- | - | -
HEPK2: LPS heptose kinase II (LPS core synthesis) | ATP + heptosyl-phospho-heptosyl-heptosyl-kdo2-lipidA => ADP + proton + phospho-heptosyl-phospho-heptosyl-heptosyl-kdo2-lipidA | cytosol | 2.7.1.167 | - | -
MOAT3C: 3-deoxy-D-manno-octulosonic acid transferase III (LPS core biosynthesis) | CMP-3-deoxy-D-manno-octulosonate + phospho-heptosyl-phospho-heptosyl-heptosyl-kdo2-lipidA => CMP + proton + kdo-phospho-heptosyl-phospho-heptosyl-heptosyl-kdo2-lipidA | cytosol | 2.4.99.12 | - | -
RHAT1: rhamnosyltransferase I (LPS core biosynthesis) | dTDP-L-rhamnose + kdo-phospho-heptosyl-phospho-heptosyl-heptosyl-kdo2-lipidA => dTDP + proton + inner core oligosaccharide lipid A (E coli) | cytosol | 2.4.1.- | - | -
GLCTR1: glucosyltransferase I (LPS core synthesis) | inner core oligosaccharide lipid A (E coli) + UDPglucose => glucosyl-inner core oligosaccharide lipid A + proton + UDP | cytosol | 2.4.1.- | - | -
GALT1: galactosyltransferase I (LPS core synthesis) | glucosyl-inner core oligosaccharide lipid A + UDPglucose => galactosyl-glucosyl-inner core oligosaccharide lipid A + proton + UDP | cytosol | 2.4.1.- | - | -
GLCTR2: glucosyltransferase II (LPS core synthesis) | galactosyl-glucosyl-inner core oligosaccharide lipid A + UDPglucose => glucosyl-galactosyl-glucosyl-inner core oligosaccharide lipid A + proton + UDP | cytosol | 2.4.1.- | - | -
GLCTR3: glucosyltransferase III (LPS core synthesis) | glucosyl-galactosyl-glucosyl-inner core oligosaccharide lipid A + UDPglucose => glucosyl-glucosyl-galactosyl-glucosyl-inner core oligosaccharide lipid A + proton + UDP | cytosol | 2.4.1.- | - | -
HEPT4: heptosyltransferase IV (LPS core synthesis) | ADP-L-glycero-D-manno-heptose + glucosyl-glucosyl-galactosyl-glucosyl-inner core oligosaccharide lipid A => ADP + core oligosaccharide lipid A + proton | cytosol | 2.4.1.56 | - | -
MOAT: 3-deoxy-D-manno-octulosonic acid transferase | CMP-3-deoxy-D-manno-octulosonate + 2,3,23-Tetrakis(beta-hydroxymyristoyl)-D-glucosaminyl-1,6-beta-D-glucosamine 1,4-bisphosphate => CMP + proton + KDO-lipid IV(A) | cytosol | 2.4.99.12 | - | -
S7PIr: sedoheptulose 7-phosphate isomerase (reversible) | Sedoheptulose 7-phosphate <=> D-Glycero-D-manno-heptose 7-phosphate | cytosol | 5.3.1.- | - | -
GMHEPK: D-glycero-D-manno-heptose 7-phosphate kinase | ATP + D-Glycero-D-manno-heptose 7-phosphate => ADP + D-Glycero-D-manno-heptose 1,7-bisphosphate + proton | cytosol | 2.7.1.167, 2.7.7.70 | - | -
GMHEPPA: D-glycero-D-manno-heptose 1,7-bisphosphate phosphatase | D-Glycero-D-manno-heptose 1,7-bisphosphate + Water => D-Glycero-D-manno-heptose 1-phosphate + hydrogenphosphate | cytosol | 3.1.3.82, 3.1.3.83 | - | -
GMHEPAT: D-glycero-D-manno-hepose 1-phosphate adenyltransferase | ATP + D-Glycero-D-manno-heptose 1-phosphate + proton => ADP-D-glycero-D-manno-heptose + Diphosphate | cytosol | 2.7.1.167, 2.7.7.70 | - | -
AGMHE: ADP-D-glycero-D-manno-heptose epimerase | ADP-D-glycero-D-manno-heptose => ADP-L-glycero-D-manno-heptose | cytosol | 5.1.3.20 | - | -
TDPDRRr: dTDP-4-dehydrorhamnose reductase, reversible | dTDP-4-dehydro-6-deoxy-L-mannose(2-) + proton + Nicotinamide adenine dinucleotide phosphate - reduced <=> dTDP-L-rhamnose + Nicotinamide adenine dinucleotide phosphate | cytosol | 1.1.1.133 | ERR2230126.contigs.RAST.CDS.4807 or ERR2230126.contigs.RAST.CDS.2804 | -
UHGADA: UDP-3-O-acetylglucosamine deacetylase | Water + UDP-3-O-(3-hydroxytetradecanoyl)-N-acetylglucosamine => Acetate + UDP-3-O-(3-hydroxytetradecanoyl)-D-glucosamine | cytosol | 3.5.1.108 | - | -
U23GAAT: UDP-3-O-(3-hydroxymyristoyl)glucosamine acyltransferase | (R)-3-Hydroxytetradecanoyl-[acyl-carrier protein] + UDP-3-O-(3-hydroxytetradecanoyl)-D-glucosamine => acyl carrier protein + proton + UDP-2,3-bis(3-hydroxytetradecanoyl)glucosamine | cytosol | 2.3.1.191 | ERR2230126.contigs.RAST.CDS.463 | -
LPADSS: Lipid A disaccaride synthase | 2,3-Bis(3-hydroxytetradecanoyl)-beta-D-glucosaminyl 1-phosphate + UDP-2,3-bis(3-hydroxytetradecanoyl)glucosamine => proton + Lipid A Disaccharide + UDP | cytosol | 2.4.1.182 | ERR2230126.contigs.RAST.CDS.3519 or ERR2230126.contigs.RAST.CDS.1164 | -
TDSK: Tetraacyldisaccharide 4kinase | ATP + Lipid A Disaccharide => ADP + proton + 2,3,23-Tetrakis(beta-hydroxymyristoyl)-D-glucosaminyl-1,6-beta-D-glucosamine 1,4-bisphosphate | cytosol | 2.7.1.130 | ERR2230126.contigs.RAST.CDS.2317 | -
USHD: UDP-sugar hydrolase | Water + UDP-2,3-bis(3-hydroxytetradecanoyl)glucosamine => 2 proton + 2,3-Bis(3-hydroxytetradecanoyl)-beta-D-glucosaminyl 1-phosphate + UMP | cytosol | 3.6.1.45 | ERR2230126.contigs.RAST.CDS.1993 | -

Genes: ERR2230126.contigs.RAST.CDS.4341, ERR2230126.contigs.RAST.CDS.4777, ERR2230126.contigs.RAST.CDS.4054, ERR2230126.contigs.RAST.CDS.4181, ERR2230126.contigs.RAST.CDS.3519, ERR2230126.contigs.RAST.CDS.1164, ERR2230126.contigs.RAST.CDS.4807, ERR2230126.contigs.RAST.CDS.2804, ERR2230126.contigs.RAST.CDS.2317, ERR2230126.contigs.RAST.CDS.463, ERR2230126.contigs.RAST.CDS.1993